Organism: Sinomonas humi. Proteins placed by automatic annotation (unreviewed entries).

Member: phosphatidylglycerol--prolipoprotein diacylglyceryl transferase (EC 2.5.1.145). Genes: lgt (LK10_04315, A0A0B2ALZ1), lgt (LK10_02700, A0A0B2ASQ8)
  L-cysteinyl-[prolipoprotein] + a 1,2-diacyl-sn-glycero-3-phospho-(1'-sn-glycerol) = an S-1,2-diacyl-sn-glyceryl-L-cysteinyl-[prolipoprotein] + sn-glycerol 1-phosphate + H(+) [RHEA:56712]

Pathway: lipoprotein biosynthesis (diacylglyceryl transfer) (protein modification) in Sinomonas humi.
